Organism: Salipaludibacillus keqinensis. Proteins placed by automatic annotation (unreviewed entries).

Sub-pathway: GMP from XMP (L-Gln route)
Step 1 of 1: GMP synthase (glutamine-hydrolyzing) (EC 6.3.5.2). Genes: guaA (CR194_15390, A0A323T8W6)
  XMP + L-glutamine + ATP + H2O = GMP + L-glutamate + AMP + diphosphate + 2 H(+) [RHEA:11680]

Pathway: GMP biosynthesis (purine metabolism) in Salipaludibacillus keqinensis.
